FMN biosynthesis in Micromonospora parathelypteridis

Class: Cofactor biosynthesis. Proteins placed by automatic annotation (unreviewed entries).

Sub-pathway: FMN from riboflavin (ATP route)
Step 1 of 1: riboflavin kinase (EC 2.7.1.26); FAD synthase (EC 2.7.7.2). Genes: HNR20_004198 (A0A840VR74)
  riboflavin + ATP = FMN + ADP + H(+) [RHEA:14357]
  FMN + ATP + H(+) = FAD + diphosphate [RHEA:17237]
